Myo-inositol biosynthesis in Phytophthora cactorum

Class: Polyol metabolism. Proteins placed by automatic annotation (unreviewed entries).

Sub-pathway: myo-inositol from D-glucose 6-phosphate
Step 1 of 2: inositol-3-phosphate synthase (EC 5.5.1.4). Genes: PC110_g8064 (A0A329SG25)
  D-glucose 6-phosphate = 1D-myo-inositol 3-phosphate [RHEA:10716]
Step 2 of 2: inositol-phosphate phosphatase (EC 3.1.3.25). Genes: PC110_g16887 (A0A329RUB2)
  a myo-inositol phosphate + H2O = myo-inositol + phosphate [RHEA:24056]
